A KEGG organism pathway
Organism: Phytobacter sp. MRY16-398 (Prokaryotes > Bacteria > Enterobacteria > Phytobacter)
Projected from a reference pathway through KEGG orthologs, so not all of it need apply to this organism.

[Reactions]
* sn-Glycerol 3-phosphate => 1-Acyl-sn-glycerol 3-phosphate. sn-Glycerol 3-phosphate + Acyl-CoA <=> 1-Acyl-sn-glycerol 3-phosphate + CoA (R00851, EC 2.3.1.15). Catalysed by glycerol-3-phosphate O-acyltransferase: plsB (MRY16398_53150).
* 1-Acyl-sn-glycerol 3-phosphate => Phosphatidate. Phosphatidate + CoA <=> 1-Acyl-sn-glycerol 3-phosphate + Acyl-CoA (R02241, EC 2.3.1.51). Catalysed by 1-acyl-sn-glycerol-3-phosphate acyltransferase: MRY16398_07520.
* Glycerol => sn-Glycerol 3-phosphate. ATP + Glycerol <=> ADP + sn-Glycerol 3-phosphate (R00847, EC 2.7.1.30). Catalysed by glycerol kinase: glpK (MRY16398_55280), MRY16398_41680.
* Acyl phosphate + sn-Glycerol 3-phosphate => 1-Acyl-sn-glycerol 3-phosphate. Acyl phosphate + sn-Glycerol 3-phosphate <=> 1-Acyl-sn-glycerol 3-phosphate + Orthophosphate (R12241, EC 2.3.1.275). Catalysed by acyl phosphate:glycerol-3-phosphate acyltransferase: plsY (MRY16398_07200).
* 1,2-Diacyl-sn-glycerol => Phosphatidate. ATP + 1,2-Diacyl-sn-glycerol <=> ADP + Phosphatidate (R02240, EC 2.7.1.107). Catalysed by diacylglycerol kinase (ATP): MRY16398_53140.
* Glycerol <=> Glycerone. Glycerol + NAD+ <=> Glycerone + NADH + H+ (R01034, EC 1.1.1.6). Catalysed by glycerol dehydrogenase: MRY16398_51700, gldA (MRY16398_55010).
* Glycerone => Glycerone phosphate. Phosphoenolpyruvate + Glycerone <=> Pyruvate + Glycerone phosphate (R01012, EC 2.7.1.121). Catalysed by phosphoenolpyruvate---glycerone phosphotransferase subunit DhaK: MRY16398_32720, MRY16398_51690; phosphoenolpyruvate---glycerone phosphotransferase subunit DhaL: MRY16398_32730, MRY16398_51680; phosphoenolpyruvate---glycerone phosphotransferase subunit DhaM: MRY16398_32740, MRY16398_51670.
* D-Glyceraldehyde <=> D-Glycerate. D-Glyceraldehyde + NAD+ + H2O <=> D-Glycerate + NADH + H+ (R01752, EC 1.2.1.3). Catalysed by aldehyde dehydrogenase (NAD+): MRY16398_27620.
* D-Glycerate => 2-Phospho-D-glycerate. D-Glycerate + ATP <=> 2-Phospho-D-glycerate + ADP (R08572, EC 2.7.1.165). Catalysed by glycerate 2-kinase: MRY16398_06360, MRY16398_10240; glycerate 2-kinase: MRY16398_p12280.
* Glycerol <=> D-Glyceraldehyde. Glycerol + NADP+ <=> D-Glyceraldehyde + NADPH + H+ (R01041, EC 1.1.1.2). Catalysed by alcohol dehydrogenase (NADP+): MRY16398_23400.
* Glycerol => 3-Hydroxypropanal. Glycerol <=> 3-Hydroxypropanal + H2O (R01047, EC 4.2.1.30). Catalysed by glycerol dehydratase large subunit: MRY16398_51760; glycerol dehydratase medium subunit: MRY16398_51770; glycerol dehydratase small subunit: MRY16398_51780.
* 3-Hydroxypropanal => Propane-1,3-diol. Propane-1,3-diol + NAD+ <=> 3-Hydroxypropanal + NADH + H+ (R03119, EC 1.1.1.202). Catalysed by 1,3-propanediol dehydrogenase: dhaT (MRY16398_51740).
* Acyl-[acyl-carrier protein] => Acyl phosphate. Acyl-[acyl-carrier protein] + Orthophosphate <=> Acyl phosphate + Acyl-carrier protein (R12240, EC 2.3.1.274). Catalysed by phosphate acyltransferase: plsX (MRY16398_21290).

Name of this pathway: Glycerolipid metabolism - Phytobacter sp. MRY16-398
KEGG pathway mety00561
Class: Metabolism > Lipid metabolism
